Purine nucleoside salvage in Allostreptomyces psammosilenae

Class: Purine metabolism. Proteins placed by automatic annotation (unreviewed entries).

Member: purine-nucleoside phosphorylase (EC 2.4.2.1). Genes: FHU37_005055 (A0A853A0C2)
  a purine 2'-deoxy-D-ribonucleoside + phosphate = a purine nucleobase + 2-deoxy-alpha-D-ribose 1-phosphate [RHEA:36431]
